AGORA2 Streptococcus sp I P16: Vitamin B2 metabolism
Organism: Streptococcus sp I P16
6 reactions and 6 genes.

reaction | equation | compartment | EC | gene rule | PMID
FERO: Ferroxidase | 4 Fe2+ + 4 H+ + O2 → 4 Fe3+ + 2 H2O | cytosol | 1.16.3.1 | 1156433.4.peg.338 | -
GTPDPK: GTP diphosphokinase | ATP + GTP → AMP + Guanosine 3-diphosphate 5-triphosphate + H+ | cytosol | 2.7.6.5 | 1156433.4.peg.93 or 1156433.4.peg.763 | -
NTD5_a: 5-Nucleotidase (dTMP) | H2O + NMN → phosphate + N-Ribosylnicotinamide | cytosol | 3.1.3.35, 3.1.3.5, 3.1.3.89 | 1156433.4.peg.1253 | -
RBFK: Riboflavin Kinase | ATP + Riboflavin → ADP + FMN + H+ | cytosol | 2.7.1.26 | 1156433.4.peg.568 and 1156433.4.peg.568 | -
FMNAT: FMN Adenylyltransferase | ATP + FMN + H+ → FAD + Diphosphate | cytosol | 2.7.7.2 | 1156433.4.peg.568 and 1156433.4.peg.568 | -
FMNRx2: FMN reductase | FMN + H+ + NADPH → Reduced FMN + NADP+ | cytosol | 1.5.1.29 | 1156433.4.peg.1369 | -